# Photosynthesis > photophosphorylation > photosystem II > assembly > assembly factor (LPA2)

Organism: Brassica oleracea
Source: MapMan bin assignment (PLAZA 5.0)

Genes assigned to this bin (1):
- BolC3t14287H

Identifier: 1.1.1.3.2
Parent bin: Photosynthesis > photophosphorylation > photosystem II > assembly
